Streptomycin biosynthesis - Syntrophobotulus glycolicus
KEGG pathway sgy00521
Organism: Syntrophobotulus glycolicus (Prokaryotes > Bacteria > Clostridia > Syntrophobotulus)
Projected from a reference pathway through KEGG orthologs, so not all of it need apply to this organism.
Class: Metabolism > Biosynthesis of other secondary metabolites

Streptomycin is an aminocyclitol-aminoglycoside antibiotic produced by Streptomyces griseus. Streptomycin consists of aminocyclitol (streptidine), 6-deoxyhexose (streptose), and N-methyl-L-glucosamine moieties, which are formed by independent biosynthetic pathways. All of the moieties are derived from D-glucose. The streptidine moiety is synthesized via myo-inositol, which is then oxidized at C-1 and transaminated to give scyllo-inosamine. After phosphorylation, the compound is transamidinated by arginine. The same procedure is repeated at the C-3 position. The streptose moiety is made from D-glucose via a dTDP-glucose pathway. The exact biosynthetic route for the N-methyl-L-glucosamine moiety is unknown, though the biosynthetic gene cluster have been proposed.

dTDP-L-Rha biosynthesis, Glc-1P => dTDP-L-Rha (module M00793, partly present):
Step 1: D-Glucose 1-phosphate => dTDP-glucose. dTTP + D-Glucose 1-phosphate <=> Diphosphate + dTDP-glucose (R02328, EC 2.7.7.24). Catalysed by glucose-1-phosphate thymidylyltransferase: Sgly_1554.
Step 2: dTDP-glucose => dTDP-4-oxo-6-deoxy-D-glucose. dTDP-glucose <=> dTDP-4-oxo-6-deoxy-D-glucose + H2O (R06513, EC 4.2.1.46). Catalysed by dTDP-glucose 4,6-dehydratase: Sgly_1555.
Step 3: dTDP-4-oxo-6-deoxy-D-glucose <=> dTDP-4-dehydro-beta-L-rhamnose (R06514, EC 5.1.3.13). Catalysed by dTDP-4-dehydrorhamnose 3,5-epimerase: Sgly_2643.
Step 4: dTDP-4-dehydro-beta-L-rhamnose => dTDP-L-rhamnose. Reaction R02777. No gene is listed for this step.

Further reactions:
* D-Glucose 1-phosphate <=> D-Glucose 6-phosphate (R08639, EC 5.4.2.2). Catalysed by phosphoglucomutase: Sgly_2218; phosphomannomutase / phosphoglucomutase: Sgly_0866.
* D-Glucose => D-Glucose 6-phosphate. ATP + D-Glucose <=> ADP + D-Glucose 6-phosphate (R00299, EC 2.7.1.2). Catalysed by glucokinase: Sgly_0721.
